A KEGG organism pathway
Organism: Arcobacter sp. L (Prokaryotes > Bacteria > Campylobacterota > Arcobacter)
The steps and any description are KEGG's general ones. This genome's genes are matched to them by orthology.

Reactions:
* Ubiquinone + NADH + H+ => Ubiquinol + NAD+. Ubiquinone + NADH + H+ + 4 H+ <=> Ubiquinol + NAD+ + 4 H+ (R11945, EC 7.1.1.2). Catalysed by NADH-quinone oxidoreductase subunit A: ABLL_0458, ABLL_2714; NADH-quinone oxidoreductase subunit B: ABLL_0457, ABLL_2713; NADH-quinone oxidoreductase subunit C: ABLL_2712.

Compounds on the reference map, across all species:
H2O; ATP; NAD+; NADH; Oxygen; ADP; Orthophosphate; Diphosphate; Succinate; H+; Fumarate; Triphosphate

The pathway described above: Oxidative phosphorylation - Arcobacter sp. L
KEGG pathway arc00190
Class: Metabolism > Energy metabolism

Modules complete in this genome:
* Cytochrome c oxidase, cbb3-type (M00156)
* NADH:quinone oxidoreductase, prokaryotes (M00144)
* Cytochrome bc1 complex respiratory unit (M00151)
* F-type ATPase, prokaryotes and chloroplasts (M00157)
